Glycerophospholipid metabolism - Malaciobacter halophilus
KEGG pathway ahs00564
Organism: Malaciobacter halophilus (Prokaryotes > Bacteria > Campylobacterota > Malaciobacter)
Derived from the reference map by orthology, which does not show that the pathway is active here.
Class: Metabolism > Lipid metabolism

Phosphatidylethanolamine (PE) biosynthesis, PA => PS => PE (module M00093, complete in this genome)
Step 1: Phosphatidate => CDP-diacylglycerol. CTP + Phosphatidate <=> Diphosphate + CDP-diacylglycerol (R01799, EC 2.7.7.41). Catalysed by phosphatidate cytidylyltransferase: cdsA (AHALO_0215).
Step 2: CDP-diacylglycerol => Phosphatidylserine. CDP-diacylglycerol + L-Serine <=> CMP + Phosphatidylserine (R01800, EC 2.7.8.8). Catalysed by CDP-diacylglycerol---serine O-phosphatidyltransferase: pssA (AHALO_1440).
Step 3: Phosphatidylserine => Phosphatidylethanolamine. Phosphatidylserine <=> Phosphatidylethanolamine + CO2 (R02055, EC 4.1.1.65). Catalysed by phosphatidylserine decarboxylase: psd (AHALO_2514).

Further reactions
* 1,2-Diacyl-sn-glycerol => Phosphatidate. ATP + 1,2-Diacyl-sn-glycerol <=> ADP + Phosphatidate (R02240, EC 2.7.1.107). Catalysed by diacylglycerol kinase (ATP): dgkA (AHALO_1883).
* Phosphatidylcholine => 1-Acyl-sn-glycero-3-phosphocholine. Phosphatidylcholine + H2O <=> 1-Acyl-sn-glycero-3-phosphocholine + Fatty acid (R01315, EC 3.1.1.4). Catalysed by phospholipase A1/A2: pldA (AHALO_1808).
* Phosphatidylcholine => 2-Acyl-sn-glycero-3-phosphocholine. Phosphatidylcholine + H2O <=> 2-Acyl-sn-glycero-3-phosphocholine + Fatty acid (R01316, EC 3.1.1.32). Catalysed by phospholipase A1/A2: pldA.
* sn-Glycero-3-phosphocholine => sn-Glycerol 3-phosphate + Choline. sn-Glycero-3-phosphocholine + H2O <=> Choline + sn-Glycerol 3-phosphate (R01030, EC 3.1.4.46). Catalysed by glycerophosphoryl diester phosphodiesterase: AHALO_2554.
* sn-Glycerol 3-phosphate <=> Glycerone phosphate. sn-Glycerol 3-phosphate + NAD+ <=> Glycerone phosphate + NADH + H+ (R00842, EC 1.1.1.94). Catalysed by glycerol-3-phosphate dehydrogenase (NAD(P)+): gpsA (AHALO_0083).
* 1-Acyl-sn-glycerol 3-phosphate => Phosphatidate. Phosphatidate + CoA <=> 1-Acyl-sn-glycerol 3-phosphate + Acyl-CoA (R02241, EC 2.3.1.51). Catalysed by 1-acyl-sn-glycerol-3-phosphate acyltransferase: plsC (AHALO_0254), AHALO_1707.
* sn-Glycerol 3-phosphate <=> Glycerone phosphate. sn-Glycerol 3-phosphate + NADP+ <=> Glycerone phosphate + NADPH + H+ (R00844, EC 1.1.1.94). Catalysed by glycerol-3-phosphate dehydrogenase (NAD(P)+): gpsA.
* sn-Glycerol 3-phosphate => 1-Acyl-sn-glycerol 3-phosphate. Acyl phosphate + sn-Glycerol 3-phosphate <=> 1-Acyl-sn-glycerol 3-phosphate + Orthophosphate (R12241, EC 2.3.1.275). Catalysed by acyl phosphate:glycerol-3-phosphate acyltransferase: plsY (AHALO_0306).
* Phosphatidylserine => 2-Acyl-sn-glycero-3-phosphoserine. Phosphatidylserine + H2O <=> 2-Acyl-sn-glycero-3-phosphoserine + Fatty acid (R04034, EC 3.1.1.32). Catalysed by phospholipase A1/A2: pldA.
* Phosphatidylethanolamine => 1-Acyl-sn-glycero-3-phosphoethanolamine. Phosphatidylethanolamine + H2O <=> 1-Acyl-sn-glycero-3-phosphoethanolamine + Fatty acid (R02053, EC 3.1.1.4). Catalysed by phospholipase A1/A2: pldA.
* sn-Glycero-3-phosphoethanolamine => Ethanolamine + sn-Glycerol 3-phosphate. sn-Glycero-3-phosphoethanolamine + H2O <=> Ethanolamine + sn-Glycerol 3-phosphate (R01470, EC 3.1.4.46). Catalysed by glycerophosphoryl diester phosphodiesterase: AHALO_2554.
* Phosphatidylethanolamine => 2-Acyl-sn-glycero-3-phosphoethanolamine. Phosphatidylethanolamine + H2O <=> 2-Acyl-sn-glycero-3-phosphoethanolamine + Fatty acid (R02054, EC 3.1.1.32). Catalysed by phospholipase A1/A2: pldA.
* 2-Acyl-sn-glycero-3-phosphoethanolamine => Phosphatidylethanolamine. Acyl-[acyl-carrier protein] + 2-Acyl-sn-glycero-3-phosphoethanolamine <=> Acyl-carrier protein + Phosphatidylethanolamine (R04864, EC 2.3.1.40). Catalysed by acyl-[acyl-carrier-protein]-phospholipid O-acyltransferase / long-chain-fatty-acid--[acyl-carrier-protein] ligase: aas (AHALO_2440).
* CDP-diacylglycerol => Phosphatidylglycerophosphate. CDP-diacylglycerol + sn-Glycerol 3-phosphate <=> CMP + Phosphatidylglycerophosphate (R01801, EC 2.7.8.5). Catalysed by CDP-diacylglycerol---glycerol-3-phosphate 3-phosphatidyltransferase: pgsA (AHALO_1780).
* Phosphatidylglycerophosphate => Phosphatidylglycerol. Phosphatidylglycerophosphate + H2O <=> Phosphatidylglycerol + Orthophosphate (R02029, EC 3.1.3.27). Catalysed by phosphatidylglycerophosphatase A: pgpA (AHALO_0151).

Modules complete in this genome
* Phosphatidylethanolamine (PE) biosynthesis, PA => PS => PE (M00093)
